EMBL GEMs Leptolyngbya boryana dg5: Glyoxylate Metabolism
Organism: Leptolyngbya boryana dg5
3 reactions and 5 genes.
The model file names no subsystems; reactions are grouped by the subsystem or pathway that their identifiers have in BiGG, VMH, KEGG or MetaCyc, so a group may be only a fragment of its pathway.

- 2 Glyoxylate + H+ => 2-Hydroxy-3-oxopropanoate + CO2 in the cytosol. Glyoxalate carboligase (EC 4.1.1.47), encoded by WP_017286074.1 and WP_017287946.1 and WP_017288117.1.
- ATP + (R)-Glycerate => 3-Phospho-D-glycerate + ADP + H+ in the cytosol. Glycerate kinase (EC 2.7.1.31), encoded by WP_017288154.1.
- Glyoxylate + H+ + NADH => Glycolate + NAD+ in the cytosol. Glycolate dehydrogenase (NAD) (EC 1.1.1.79), encoded by WP_017285596.1.

Genes: WP_017286074.1, WP_017287946.1, WP_017288117.1, WP_017288154.1, WP_017285596.1